A KEGG organism pathway
Organism: Candidatus Steffania adelgidicola (Prokaryotes > Bacteria > other Gammaproteobacteria > Steffania)
The steps and any description are KEGG's general ones. This genome's genes are matched to them by orthology.
Only part of this genome's gene assignments is listed here.

Reaction sequence 1
(1) D-Glucose 1-phosphate => dTDP-glucose. dTTP + D-Glucose 1-phosphate <=> Diphosphate + dTDP-glucose (R02328, EC 2.7.7.24). Catalysed by glucose-1-phosphate thymidylyltransferase: rffH (GFK82_00088).
(2) dTDP-glucose => dTDP-4-oxo-6-deoxy-D-glucose. dTDP-glucose <=> dTDP-4-oxo-6-deoxy-D-glucose + H2O (R06513, EC 4.2.1.46). Catalysed by dTDP-glucose 4,6-dehydratase: rffG (GFK82_00087).
(3) dTDP-4-oxo-6-deoxy-D-glucose <=> dTDP-4-dehydro-beta-L-rhamnose (R06514, EC 5.1.3.13). Catalysed by dTDP-4-dehydrorhamnose 3,5-epimerase: rmlC (GFK82_00050).
(4) dTDP-4-dehydro-beta-L-rhamnose => dTDP-L-rhamnose. dTDP-L-rhamnose + NADP+ <=> dTDP-4-dehydro-beta-L-rhamnose + NADPH + H+ (R02777, EC 1.1.1.133). Catalysed by dTDP-4-dehydrorhamnose reductase: rmlD (GFK82_00535).

Further reactions
  D-Glucose 1-phosphate <=> D-Glucose 6-phosphate (R08639, EC 5.4.2.2). Catalysed by phosphoglucomutase: pgm (GFK82_00533).
  1D-myo-Inositol 3-phosphate => myo-Inositol. 1D-myo-Inositol 3-phosphate + H2O <=> myo-Inositol + Orthophosphate (R01187, EC 3.1.3.25). Catalysed by myo-inositol-1(or 4)-monophosphatase: suhB (GFK82_00388).

This pathway is Streptomycin biosynthesis - Candidatus Steffania adelgidicola.
KEGG pathway sade00521
Class: Metabolism > Biosynthesis of other secondary metabolites

Modules complete in this genome
  dTDP-L-Rha biosynthesis, Glc-1P => dTDP-L-Rha (M00793)
